Path2Models BMID000000140753: Selenocompound metabolism
Organism: Aspergillus flavus (strain ATCC 200026 / FGSC A1120 / NRRL 3357 / JCM 12722 / SRRC 167)
9 reactions and 9 genes.
The model assigns no subsystems; reactions are grouped by the KEGG pathway of their KEGG reaction, so a group may be only a fragment of its pathway. Arrows are two-way because the pipeline did not curate directions.

1. Hydrogen selenide:NADP+ oxidoreductase, EC 1.8.1.2, 1.8.1.9
   2 H(+) + 3 H2O + 3 NADP(+) + hydrogen selenide ⇌ 5 H(+) + selenous acid + 3 NADPH  (intracellular)
   Genes: AFLA_051770

2. Selenomethionine methanethiol-lyase (deaminating), EC 4.4.1.1, 4.4.1.11
   NH4(+) + 2-oxobutanoate + methylselenol ⇌ L-selenomethionine + H2O  (intracellular)
   Genes: AFLA_011740

3. Selenomethionine:tRNAMet ligase (AMP-forming), EC 6.1.1.10
   diphosphate(3-) + AMP + Sem-tRNA(Met) ⇌ L-selenomethionine + ATP + tRNA(Met)  (intracellular)
   Genes: AFLA_016560 or AFLA_112000

4. 5-methyltetrahydropteroyltri-L-glutamate:L-selenohomocysteine Se-methyltransferase, EC 2.1.1.13, 2.1.1.14
   5 H(+) + L-selenomethionine + tetrahydropteroyltri-L-glutamate(4-) ⇌ 5 H(+) + selenohomocysteine + 5-methyltetrahydropteroyltri-L-glutamate(4-)  (intracellular)
   Genes: AFLA_112470

5. Selenocystathionine L-homocysteine-lyase (deaminating), EC 4.4.1.8
   2 H(+) + NH4(+) + pyruvate + selenohomocysteine ⇌ 2 H(+) + L-selenocystathionine + H2O  (intracellular)
   Genes: AFLA_041550

6. O-phosphorylhomoserine:selenocysteine Se-(3-amino-3-carboxypropyl)transferase, EC 2.5.1.-, 2.5.1.48
   H(+) + O-phosphonato-L-homoserine(2-) + L-selenocysteine zwitterion ⇌ H(+) + L-selenocystathionine + phosphate  (intracellular)
   Genes: AFLA_027050 or AFLA_103900

7. O4-succinyl-L-homoserine:L-selenocysteine Se-(3-amino-3-carboxypropyl)transferase, EC 2.5.1.48
   H(+) + L-selenocystathionine + succinate(2-) ⇌ L-selenocysteine zwitterion + O-succinyl-L-homoserinate(1-)  (intracellular)
   Genes: AFLA_027050 or AFLA_103900

8. ATP:selenate adenylyltransferase, EC 2.7.7.4
   2 H(+) + selenic acid + ATP ⇌ 2 H(+) + diphosphate(3-) + adenosine 5'-phosphoselenate  (intracellular)
   Genes: AFLA_100670

9. methaneselenol:NADP+ oxidoreductase, EC 1.8.1.9
   2 H2O + 2 NADP(+) + methylselenol ⇌ 2 H(+) + Methylselenic acid + 2 NADPH  (intracellular)
   Genes: AFLA_051770